Chromatin organisation > nucleosome remodeling > other chromatin remodeling activities > SSO1653-like group > chromatin remodeling factor (Mot1)
Salvia bowleyana, MapMan bin assignment (PLAZA 5.0)

Identifier: 12.4.8.2.2
Parent bin: Chromatin organisation > nucleosome remodeling > other chromatin remodeling activities > SSO1653-like group

Genes assigned to this bin (1):
- SalBow4G3014
